EMBL GEMs Saccharospirillum impatiens DSM 12546: Murein Biosynthesis
Organism: Saccharospirillum impatiens DSM 12546
11 reactions and 8 genes.
The model file names no subsystems; reactions are grouped by the subsystem or pathway that their identifiers have in BiGG, VMH, KEGG or MetaCyc, so a group may be only a fragment of its pathway.

- H2O + Two linked disacharide pentapeptide and tripeptide murein units (uncrosslinked, middle of chain) -> D-Alanine + Two linked disacharide tetrapeptide and tripeptide murein units (uncrosslinked, middle of chain) in the periplasm. Murein D,D-carboxypeptidase (murein5p3p) (periplasm) (EC 3.4.16.4), encoded by WP_084649169.1.
- 2 Undecaprenyl-diphospho-N-acetylmuramoyl-(N-acetylglucosamine)-L-ala-D-glu-meso-2,6-diaminopimeloyl-D-ala-D-ala [cytosol] -> 2 H+ [cytosol] + 2 Undecaprenyl diphosphate [cytosol] + Two linked disacharide pentapeptide murein units (uncrosslinked, middle of chain) [periplasm]. Murein polymerizing transglycosylase, encoded by WP_037338061.1 or WP_051207774.1 or WP_051207839.1 or WP_051208098.1 or (WP_037338061.1 and WP_084649297.1) or (WP_051207774.1 and WP_084649297.1) or (WP_051207839.1 and WP_084649297.1).
- Two linked disacharide pentapeptide murein units (uncrosslinked, middle of chain) -> D-Alanine + Two disacharide linked murein units, pentapeptide crosslinked tetrapeptide (A2pm->D-ala) (middle of chain) in the periplasm. Murein crosslinking transpeptidase 1A:(A2pm->D-ala) (periplasm), encoded by WP_028669428.1 or WP_028669460.1 or WP_051207774.1 or WP_051207839.1.
- H2O + Two disacharide linked murein units, pentapeptide crosslinked tetrapeptide (A2pm->D-ala) (middle of chain) -> D-Alanine + Two disacharide linked murein units, tetrapeptide corsslinked tetrapeptide (A2pm->D-ala) (middle of chain) in the periplasm. Murein D,D-carboxypeptidase (murein5px4p) (periplasm) (EC 3.4.16.4), encoded by WP_084649169.1.
- Two linked disacharide pentapeptide murein units (uncrosslinked, middle of chain) -> D-Alanyl-D-alanine + Two disacharide linked murein units, pentapeptide corsslinked tripeptide (A2pm->A2pm) (middle of chain) in the periplasm. Murein crosslinking transpeptidase 1B:(A2pm->A2pm) (periplasm), encoded by WP_051207774.1 or WP_051207839.1.
- H2O + Two disacharide linked murein units, pentapeptide corsslinked tripeptide (A2pm->A2pm) (middle of chain) -> D-Alanyl-D-alanine + Two disacharide linked murein units, tripeptide crosslinked tripeptide (A2pm->A2pm) (middle of chain) in the periplasm. Murein L,D-carboxypeptidase (murein5px3p) (periplasm) (EC 3.4.17.13), no gene assigned.
- H2O + Two linked disacharide pentapeptide murein units (uncrosslinked, middle of chain) -> D-Alanine + Two linked disacharide pentapeptide and tetrapeptide murein units (uncrosslinked, middle of chain) in the periplasm. Murein D,D-carboxypeptidase (murein5p5p) (periplasm) (EC 3.4.16.4), encoded by WP_084649169.1.
- H2O + Two linked disacharide pentapeptide and tetrapeptide murein units (uncrosslinked, middle of chain) -> D-Alanine + Two linked disacharide tetrapeptide murein units (uncrosslinked, middle of chain) in the periplasm. Murein D,D-carboxypeptidase (murein5p4p) (periplasm) (EC 3.4.16.4), encoded by WP_084649169.1.
- Undecaprenyl-diphospho-N-acetylmuramoyl-(N-acetylglucosamine)-L-ala-D-glu-meso-2,6-diaminopimeloyl-D-ala-D-ala [cytosol] + Two linked disacharide pentapeptide murein units (uncrosslinked, middle of chain) [periplasm] -> H+ [cytosol] + Undecaprenyl diphosphate [cytosol] + Three linked disacharide pentapeptide murein units (uncrosslinked, middle of chain) [periplasm]. Murein polymerizing transglycosylase 2 (three linked units), encoded by WP_037338061.1 or WP_051207774.1 or WP_051207839.1 or WP_051208098.1 or (WP_037338061.1 and WP_084649297.1) or (WP_051207774.1 and WP_084649297.1) or (WP_051207839.1 and WP_084649297.1).
- Three linked disacharide pentapeptide murein units (uncrosslinked, middle of chain) -> 2 D-Alanine + Three disacharide linked murein units (pentapeptide crosslinked tetrapeptide (A2pm->D-ala) tetrapeptide corsslinked tetrapeptide (A2pm->D-ala)) (middle of chain) in the periplasm. Murein crosslinking transpeptidase 1A:(A2pm->D-ala) (periplasm), encoded by WP_028669428.1 or WP_028669460.1 or WP_051207774.1 or WP_051207839.1.
- H2O + Three disacharide linked murein units (pentapeptide crosslinked tetrapeptide (A2pm->D-ala) tetrapeptide corsslinked tetrapeptide (A2pm->D-ala)) (middle of chain) -> D-Alanine + Three disacharide linked murein units (tetrapeptide crosslinked tetrapeptide (A2pm->D-ala) & tetrapeptide corsslinked tetrapeptide (A2pm->D-ala)) (middle of chain) in the periplasm. Murein D,D-carboxypeptidase (murein5px4px4p) (periplasm) (EC 3.4.16.4), encoded by WP_084649169.1.

Genes: WP_028669428.1, WP_028669460.1, WP_051207774.1, WP_051207839.1, WP_084649169.1, WP_037338061.1, WP_051208098.1, WP_084649297.1